methylhalides biosynthesis (plants)

Organism: Zea mays M37W
Source: MaizeGDB_E2P2_M37W E2P2 pathway table (computationally predicted pathway/genome database)

Reaction steps:
1. S-adenosyl-L-methionine + chloride => S-adenosyl-L-homocysteine + methyl chloride (EC 2.1.1.165; RXN-11267)
   no enzyme is linked to this step in the database
2. S-adenosyl-L-methionine + iodide => S-adenosyl-L-homocysteine + methyl iodide (EC 2.1.1.165; RXN-11241)
   enzyme: methyl halide transferase, encoded by Zm00032ab392750
3. S-adenosyl-L-methionine + bromide => S-adenosyl-L-homocysteine + methyl bromide (EC 2.1.1.165; RXN-11268)
   no enzyme is linked to this step in the database
   follows step 1

Genes (1): Zm00032ab392750

Identifier: PWY-6730
Synonyms: biogenesis of methylhalides (plants)
Pathway class: Other Biosynthesis
Evidence in the reference record: computational

Summary (from the reference record of this pathway):
In recent years the destruction of the ozone layer due to the action of halogen radicals and its negative effects on earth has occupied scientific and popular imagination. Methyl halides from biogenic emissions are the main transporters of halogen radicals from the atmosphere to stratosphere. Of the halides, methyl chloride is the most abundant and is released from specific fungi and plants and by the burning of biomass. methyl bromide, which was extensively used as a soil fumigant and is known to strongly deplete stratospheric ozone, has been prohibited in recent times, but is produced by some marine organisms. methyl iodide has lesser half life that methyl chloride and methyl bromide but is known to affect the formation of marine aerosol formation and cloud condensation nuclei [PMID 10508052]. The anthropogenic, marine and terrestrial biogenic sources of halides are known [PMID 11791711, 10508052], but the mechanisms of biosynthesis are poorly understood. The enzymes involved are halide ion methyltransferase (HMT) and halide/thiol methyltransferase (HTMT). Several flowering plant families are involved in the formation of methyl halides [PMID 2371563, 7721844].
